N-acetylmuramate degradation in Allocatelliglobosispora scoriae

Class: Amino-sugar metabolism. Proteins placed by automatic annotation (unreviewed entries).

Member: N-acetylmuramic acid 6-phosphate etherase (EC 4.2.1.126). Genes: murQ (F4553_002090, A0A841BPF6)
  N-acetyl-D-muramate 6-phosphate + H2O = N-acetyl-D-glucosamine 6-phosphate + (R)-lactate [RHEA:26410]
